RNA biosynthesis > DNA-dependent RNA polymerase complexes > RNA polymerase V complex > subunit NRPE1
Glycine max, MapMan bin assignment (MapMan store resource 533)

Identifier: 15.1.5.1
Parent bin: RNA biosynthesis > DNA-dependent RNA polymerase complexes > RNA polymerase V complex

Genes assigned to this bin (2):
- LOC100785844 (DNA-directed RNA polymerase V subunit 1)
- LOC100801412 (DNA-directed RNA polymerase V subunit 1)
